Pathway: Atrazine degradation - Marinobacter alkaliphilus
KEGG pathway mall00791
Organism: Marinobacter alkaliphilus (Prokaryotes > Bacteria > other Gammaproteobacteria > Marinobacter)
Derived from the reference map by orthology, which does not show that the pathway is active here.
Class: Metabolism > Xenobiotics biodegradation and metabolism

## Reactions
* Urea => Urea-1-carboxylate. ATP + Urea + HCO3- <=> ADP + Orthophosphate + Urea-1-carboxylate (R00774, EC 6.3.4.6). Catalysed by urea/guanidine carboxylase: uca (PBN92_15105), uca (PBN92_17070).
* Urea-1-carboxylate => CO2. Urea-1-carboxylate + H2O <=> 2 CO2 + 2 Ammonia (R00005, EC 3.5.1.54). Catalysed by allophanate hydrolase: atzF (PBN92_15100).
* ATP + Guanidine + HCO3- <=> ADP + Orthophosphate + Carboxyguanidine (R13626, EC 6.3.4.26). Catalysed by urea/guanidine carboxylase: uca.
* Carboxyguanidine + H2O <=> Urea-1-carboxylate + Ammonia (R13628, EC 3.5.1.140). Catalysed by carboxyguanidine deiminase: PBN92_17060; carboxyguanidine deiminase: PBN92_17065.
